Isopentenyl diphosphate biosynthesis via DXP pathway in Trichococcus palustris

Class: Isoprenoid biosynthesis. Proteins placed by automatic annotation (unreviewed entries).

Sub-pathway: isopentenyl diphosphate from 1-deoxy-D-xylulose 5-phosphate
Step 3 of 6: 4-(cytidine 5'-diphospho)-2-C-methyl-D-erythritol kinase (EC 2.7.1.148). Genes: ispE (Tpal_1588, A0A143YN41)
  4-CDP-2-C-methyl-D-erythritol + ATP = 4-CDP-2-C-methyl-D-erythritol 2-phosphate + ADP + H(+) [RHEA:18437]
